Exchange/demand reactions in Macaca fascicularis (part 1 of 2)
Subsystem of 9541 (GEMsforTrophicLevels), a genome-scale metabolic model of Macaca fascicularis. It holds 1648 reactions.

1. Transport of Myo-Inositol 1-Phosphate, Proton Symport (MI1Pt)
   H+ [extracellular] + inositol-1-phosphate [extracellular] <=> H+ [cytosol] + inositol-1-phosphate [cytosol]
   Evidence: PMID 8145081

Boundary reactions, extracellular, both ways: benzo[a]pyrene; naphthalene; aflatoxin B1; trichloroethene; bromobenzene; 7,12-dimethylbenz[a]anthracene; 4-(n-nitrosomethylamino)-1-(3-pyridyl)-1-butanone; 1-nitronaphthalene; 1,1-dichloroethylene; 1,2-dibromoethane; TAG-extraction; chylomicron; SMCFA-blood-pool; propanoate; butyrate; valeric acid; hexanoic acid; heptylic acid; octanoic acid; nonanoic acid; decanoic acid; undecylic acid; NEFA blood pool in; glucose; linoleate; linolenate; phytanic acid; histidine; isoleucine; leucine; lysine; methionine; phenylalanine; threonine; tryptophan; valine; H2O; O2; VLDL; HDL; LDL; chylomicron remnant; VLDL remnant; HDL remnant; LDL remnant; NEFA blood pool out; CO2; alanine; asparagine; glutamine; tyrosine; cysteine; arginine; glycine; proline; serine; aspartate; glutamate; Pi; NH3; sulfate; urate; Fe2+; Na+; HCO3-; H+; zinc; K+; Ca2+; choline; ethanolamine; glycerol; acetate; ornithine; sulfite; phospholipids extracellular pool; methylimidazoleacetic acid; 4-aminobutyrate; dopamine; noradrenaline; 5-hydroxy-L-tryptophan; adrenaline; Fe3+; D-aspartate; D-alanine; ethanol; 5-formyl-THF; PNP; lactose; H2S; 1-methylnicotinamide; thiamin-P; thiamin-PPP; heme; dihydroneopterin; biotin; biocytin; heparan sulfate proteoglycan; keratan sulfate I; keratan sulfate I, degradation product 1; keratan sulfate II (core 2-linked); keratan sulfate II (core 4-linked); chondroitin sulfate A (GalNAc4S-GlcA) proteoglycan; chondroitin sulfate B - dermatan sulfate (IdoA2S-GalNAc4S) proteoglycan; chondroitin sulfate C (GalNAc6S-GlcA) proteoglycan; chondroitin sulfate D (GlcNAc6S-GlcA2S) proteoglycan; chondroitin sulfate E (GalNAc4,6diS-GlcA) proteoglycan; hyaluronate; hyaluronan biosynthesis, precursor 1; de-Fuc form of PA6; PA6; n2m2nmasn; sialyl-Tn antigen; disialyl-T antigen; estradiol-17beta 3-glucuronide; LPL; sarcosine; acetoacetate; pyruvate; (R)-3-hydroxybutanoate; L-lactate; D-lactate; mannose; xylitol; fructose; galactose; ADP-ribose; nicotinate; riboflavin; pyridoxine; pantothenate; folate; retinol; iodide; nitrite; chloride; alpha-tocopherol; alpha-tocotrienol; gamma-tocopherol; gamma-tocotrienol; ITP; dITP; hemoglobin; ascorbate; thiamin; hydrogen-cyanide; homoserine; lepidimoide; leukotriene F4; malonate.

Boundary reactions, extracellular, both ways: oxalate; chitin-component; lipoic acid; glucosamine; selenate; 2-acetyl-1-alkyl-sn-glycero-3-phosphocholine; 1-organyl-2-lyso-sn-glycero-3-phosphocholine; citrulline; apoC-lys; D-xylose; glycophosphatidylinositol-(GPI)-anchored-protein-precursor; 10-formyl-THF; 10-formyl-THF-glu(5); 10-formyl-THF-glu(6); 10-formyl-THF-glu(7); fatty acid pool; 13-cis-retinoyl-glucuronide; 24R,25-dihyoxyvitamin D2; (24R)-24,25-dihydroxycalciol; 4-nitrocatechol; 25-hydroxyvitamin D2; calcidiol; 2-hydroxybutyrate; 2-methylcitrate; 3,4-dihydroxyphenylethyleneglycol; L-dopa; cGMP; L-3-amino-isobutanoate; D-3-amino-isobutanoate; 4-hydroxy-debrisoquine; 4-hydroxyphenylacetate; isocaproic-aldehyde; 4-hydroxy-tolbutamide; 4-nitrophenyl-sulfate; 4-pyridoxate; 5-alpha-dihydrotestosterone; 5alpha-dihydrotestosterone-glucuronide; 5alpha-dihydrotestosterone-sulfate; pentaglutamyl-folate(DHF); 5-hydroxy-omeprazole; 5-methyl-THF; pentaglutamyl-folate(THF); hexaglutamyl-folate(DHF); 6beta-hydroxytestosterone; hexaglutamyl-folate(THF); heptaglutamyl-folate(DHF); heptaglutamyl-folate(THF); L-arabitol; acetaldehyde; acetone; type III A glycolipid; type IIIAb; N-acetylglucosamine; acetylcholine; sialyl(1,3)-sialyl(2,6)-galactosylgloboside; sialyl(2,3)-sialyl(2,6)-galactosylgloboside; 3,8-LD1; disialylgalactosylgloboside; VI3NeuAc-nLc6Cer; adenine; adenosine; ADP; ADP-ribose-2-phosphate; etiocholan-3alpha-ol-17-one 3-glucuronide; 1-alkyl-2-lysoglycerol-3-phosphocholine; AKG; beta-alanine; aldosterone; AMP; androsterone; androsterone-glucuronide; antipyrine; alpha-pinene-oxide; (+)-alpha-pinene; 20alpha-hydroxy-4-pregnen-3-one; aquacob(III)alamin; L-arabinose; bilirubin-bisglucuronoside; bilirubin-monoglucuronoside; bilirubin; cAMP; beta-carotene; (-)-trans-carveol; calcitroic acid; cys-gly; cholate; glycocholate; taurocholate; glycochenodeoxycholate; taurochenodeoxycholate; cholesterol; citrate; CMP; CO; coumarin; creatine; cytosine; L-carnitine; cortisol; corticosterone; cytidine; deoxycytidine; deoxyadenosine; 5-deoxyadenosine; debrisoquin; deoxyguanosine; dehydroascorbic acid; dehydroepiandrosterone sulfate; dihydrofolate; digalactosylceramidesulfate; deoxyinosine; edaravone; 2,6-dimethylheptanoyl-carnitine; dopamine-3-O-sulfate; deoxyribose; deoxyuridine; aflatoxin B1-exo-8,9-epoxide; ebastine; hydroxylated-ebastine; estradiol-17beta; 16-glucuronide-estriol; estrone-glucuronide; estrone 3-sulfate; formate; III3Fuc-nLc6Cer; glycolipid; fucacgalfucgalacglcgalgluside heparan sulfate; IV3NeuAc,III3Fuc-nLc4Cer; IV3Neu5Ac,III4Fuc-Lc4Cer; fucfuc132galacglcgal14acglcgalgluside heparan sulfate; fucfucfucgalacglc13galacglcgal14acglcgalgluside heparan sulfate; fucfucfucgalacglcgal14acglcgalgluside heparan sulfate; lacto-N-fucopentaosyl-III-ceramide; fucgalfucgalacglcgalgluside heparan sulfate; fucosyl-galactosylgloboside; 6-deoxy-L-galactose; gal-glcnac-gal-globoside; galfuc12gal14acglcgalgluside heparan sulfate; galfucgalacglcgal14acglcgalgluside heparan sulfate; galgalfucfucgalacglcgalacglcgal14acglcgalgluside heparan sulfate; galgalgalthcrm heparan sulfate; globoside; GD1beta; (5-L-glutamyl)-L-amino acid; GD1c; GDP; betaine; glycerate; GMP; GP1c.

Boundary reactions, extracellular, both ways: GP1calpha; GQ1b; GQ1balpha; guanosine; GT1a; GSSG; GSH; GTP; guanine; H2O2; 4-hydroxy-17beta-estradiol; umbelliferone; 6-hydroxypaclitaxel; hypoxanthine; IDP; IMP; inositol; inosine; cystine; leukotriene A4; leukotriene B4; leukotriene C4; LTD4; leukotriene E4; limonene; maltose; maltotriose; methanol; L-metanephrine; 3-mercaptolactate-cysteine-disulfide; methylglyoxal; NAD+; NADP+; nicotinamide; nifedipine; hydroxy-nifedipine; NO; norepinephrine sulfate; O2-; 9-O-acetylated-GD3; 9-O-acetylated-GT3; hydroxide; omeprazole; (1R,2S)-naphthalene 1,2-oxide; [protein]-L-lysine; perillyl alcohol; phenylacetylglutamine; phylloquinone; progesterone; D-proline; prostaglandin D2; prostaglandin E1; prostaglandin E2; prostaglandin F2alpha; pyridoxamine; pyridoxal; ribitol; retinoate; retinoyl-glucuronide; ribose; D-serine; (S)-3-sulfolactate; sphingosylphosphorylcholine; sphinganine-1-phosphate; sphingosine-1-phosphate; serotonin; starch structure 1; starch structure 2; succinate; sucrose; D-tagatose; taurine; paclitaxel; thiocyanate; THF; thymine; thymidine; thyroxine; tolbutamide; trehalose; triiodothyronine; 3,5,3-triiodothyronine-4-sulfate; testosterone; testosterone glucuronide; testosterone sulfate; thiosulfate; thromboxane A2; tyramine-O-sulfate; UDP; UMP; uracil; urea; uridine; UTP; vitamin D2; vitamin D3; 12-hydroxydodecanoic acid; 14-hydroxytetradecanoic acid; 16-hydroxyhexadecanoic acid; 19-hydroxytestosterone; galactosylglycerol; maltodecaose; phenylacetylglycine; XTP; itaconate; estriol; etiocholanolone; D-ornithine; D-arginine; ADP-glucose; ADP-mannose; D-ribulose; creatinine; glucose-1,6-bisphosphate; hyodeoxycholate; glycodeoxycholate; L-iduronic acid; 4-nitrophenyl-phosphate; 5-L-gamma-glutamyl; agmatine; D-glucitol; G00022; G00032; G00086; N-acetyl-D-mannosamine; orotate; pyridoxal-phosphate; spermine dialdehyde; xanthurenate; homovanillate; G00040; G00079; G00082; G00083; V3(NeuAc)2-Gb5Cer; n5m2masn; coproporphyrin I; coproporphyrin III; gpi_sig; dgpi_prot heparan sulfate; dem2emgacpail_prot heparan sulfate; glcnac-alpha-1,4-core 2; 3-deoxy-D-glycero-D-galacto-2-nonulosonic acid; eumelanin; core 5; core 7; core 8; mem2emgacpail_prot heparan sulfate; 4-hydroxyretinoic acid; m3gacpail_prot heparan sulfate.

Boundary reactions, extracellular, both ways: spermine; dolichol; glycogen; albumin; 1-Acyl Phosphoglycerol; Fatty Acid 9-Cis-Retinol; adrenic acid; eicosanoate; arachidonate; ATP; Beta-Tocopherol; DPA; ceramide-1P pool; DHA; 1,2-diacylglycerol-LD-TAG pool; (4Z,7Z,10Z,13Z,16Z)-DPA; dihomo-gamma-linolenate; omega-3-arachidonic acid; elaidate; Ley Glycolipid; Leb Glycolipid; (S)-Glycerate; glycogenin G4G7; Glycogen, Structure 4 (Glycogenin-1,6-{2[1,4-Glc], [1,4-Glc]}); Glycogen, Structure 5 (Glycogenin-2[1,4-Glc]); palmitate; palmitolate; cerotic acid; histamine; margaric acid; lignocerate; (6Z,9Z)-octadecadienoic acid; gamma-linolenate; 2-lysolecithin pool; 1-acylglycerol-3P pool; nervonic acid; stearate; oleate; PC-LD pool; PE-LD pool; PG-CL pool; Phytanate; PS-LD pool; pentadecylic acid; retinyl-ester; 9-cis-retinol; 11-cis-retinol; stearidonic acid; TAG-VLDL pool; (6Z,9Z,12Z,15Z,18Z,21Z)-THA; (9Z,12Z,15Z,18Z,21Z)-TPA; (6Z,9Z,12Z,15Z,18Z)-TPA; (9Z,12Z,15Z,18Z)-TTA; EPA; myristic acid; cis-vaccenic acid; Cholesterol Ester; cholesterol-ester pool; cholest-5-ene-3beta,7alpha,24(S)-triol; cholest-5-ene-3beta,7alpha,25-triol; cholest-5-ene-3beta,7alpha,27-triol; 4-aminobutanal; 6-[(1S,2R)-1,2-dihydroxy-3-triphosphooxypropyl]-7,8-dihydropterin; CTP; dGMP; dGTP; glycerone; DHAP; dTMP; dTTP; FAD; formaldehyde; glucose-1-phosphate; isomaltose; 3-keto-beta-D-galactose; lactose-6-phosphate; 3-ketolactose; gamma-glutamyl-beta-cyanoalanine; uroporphyrinogen I; coproporphyrinogen I; gamma-glutamyl-3-aminopropiononitrile; GM2; GM1; PRPP; UDP-glucose; prostaglandin H2; prostaglandin I2; CDP; dTDP; L-3-cyanoalanine; antichymotrypsin; antitrypsin; apoA1; fibrinogen; haptoglobin; plasminogen; prothrombin; [apotransferin]; chitobiose; Chenodeoxycholate; taurolithocholate; glycolithocholate; tauroursodeoxycholate; glycoursodeoxycholate; sulfochenodeoxycholate; Gm4-Pool; glutathionyl-leukotriene C4; S-glutathionyl-2-4-dinitrobenzene; S-glutathionyl-ethacrynic acid; lithocholate; ursodeoxycholate; sulfoglycolithocholate; sulfotaurolithocholate; reverse triiodthyronine; prostaglandin A1; prostaglandin A2; prostaglandin B1; prostaglandin B2; prostaglandin C1; prostaglandin C2; prostaglandin D1; prostaglandin D3; prostaglandin E3; prostaglandin F1alpha; prostaglandin F2beta; prostaglandin G2; malonyl-CoA; eicosanoyl-CoA; CoA; 3-oxodocosanoyl-CoA; spermine monoaldehyde; spermidine monoaldehyde 2; spermidine dialdehyde; hypothiocyanite; spermidine monoaldehyde 1; maltopentaose; beta-casomorphin; beta-casomorphin (1-6); neocasomorphin; neocasomorphin (1-5); apelin-13; apelin-(1-12); maltoheptaose; maltononaose; Cyanosulfurous Acid Anion; Cyanate; 2,3-cyclic-UMP; 3-UMP; kinetensin; kinetensin 1-7.

Boundary reactions, extracellular, both ways: kinetensin 1-8; neuromedin N; neuromedin N(1-4); kinetensin 1-3; kinetensin 4-8; N-acetyl-seryl-aspartyl-lysyl-proline; N-acetyl-seryl-aspartate; lysyl-proline; hypochlorite; nitryl-chloride; gamma-CEHC-glucuronide; gamma-carboxyethyl-hydroxychroman; UDP-galactose; ceramide pool; D-galactosyl-N-acylsphingosine; alloxan; CDP-ethanolamine; 1,2-Diacyl-Sn-Glycerol (Didodecanoyl, N-C12:0); alpha-CEHC-glucuronide; 3-carboxy-alpha-chromanol; hepoxilin A3; 3-Hydroxy Butyryl Carnitine; 3-Hydroxydodecanoylcarnitine; 3-Hydroxydecanoylcarnitine; 3-Hydroxyhexadecenoylcarnitine; 3-Hydroxyhexadecanoylcarnitine; 3-Hydroxy-Isovaleryl Carnitine; 3-Hydroxyoctadecadienoylcarnitine; 3-Hydroxyoctadecanoyl Carnitine; 3-Hydroxy-Octadecenoyl Carnitine; 3-Hydroxy-Tetradecanoyl Carnitine; 3-Hydroxy Tetradecenoyl-7-Carnitine; 3-Hydroxy Trans7,10-Hexadecadienoyl Carnitine; 3-Hydroxy Trans5,8Tetradecadienoyl Carnitine; Decenoyl Carnitine; Decanoyl Carnitine; Sebacoyl Carnitine; Dodecanedioyl Carnitine; Hexadecanedioic Acid Mono-L-Carnitine Ester; Malonyl Carnitine; O-butanoylcarnitine; Succinyl Carnitine; Tiglyl Carnitine; Glutaryl Carnitine; Hexanoyl Carnitine; Adipoyl Carnitine; Octenoyl Carnitine; L-octanoylcarnitine; Suberyl Carnitine; Dodecenoyl Carnitine; Lauroyl Carnitine; Decadienoyl Carnitine; cis-erucic acid; behenic acid; Docosanedioicacid; Isovaleryl Carnitine; Tetradecadienoyl Carnitine; Tetradecenoyl Carnitine; trans-4-hydroxy-L-proline; cobamide-coenzyme; D-alanyl-D-alanine; Beta-Glucans; carnosine; 3alpha,12alpha-dihydroxy-5beta-cholanate; Beta Glucan-Glycocholate Complex; Beta Glucan-Taurocholic Acid Complex; Beta Glucan-Taurodeoxycholic Acid Complex; Glycyl-Glycine; Glycylsarcosine; Gums; Guar Gum-Deoxyxholic Acid Complex; Guar Gum-Glycocholate Complex; Guar Gum-Taurocholic Acid Complex; Leucyl-Glycine; Leucylleucine; Pectin; Pectin-Deoxycholic Acid Complex; Pectin-Glycocholate Complex; Pectin-Taurocholic Acid Complex; Psyllium; Psillium-Glycocholic Acid Complex; Psyllium-Taurocholic Acid Complex; Psyllium-Taurodeoxycholic Acid Complex; S-Sulfo-L-Cysteine; taurodeoxycholate; cysteamine; dephospho-CoA; FMN; hypotaurine; phosphopantetheine; pantetheine; ubiquinone; ubiquinol; 4-hydroxyphenylpyruvate; 3-methyl-2-oxobutyrate; 2-oxo-3-methylvalerate; 4-methyl-2-oxopentanoate; 5-methylthioadenosine; 5-oxoproline; SAH; AICAR; anthranilate; N-carbamoyl-L-aspartate; 2-phospho-D-glycerate; 5-hydroxyindoleacetate; 3-ureidopropionate; phosphocholine; L-cystathionine; dCMP; dimethylglycine; ethanolamine-phosphate; sn-glycerol-3-PC; glyceraldehyde; guanidinoacetate; homocysteine; isocitrate; 4-hydroxy-2-quinolinecarboxylic acid; L-2-aminoadipate; kynurenine; PEP; quinolinate; xanthosine-5-phosphate; xanthosine; 3-phospho-D-glycerate; 3-hydroxyanthranilate; UDP-glucuronate; 3-hydroxy-L-kynurenine; nicotinate ribonucleotide; orotidine-5-phosphate; sn-glycerol-3-phosphate; argininosuccinate; O-acetylcarnitine; O-propanoylcarnitine; (6Z,9Z)-octadecadienoylcarnitine; octadecenoylcarnitine(5); stearoylcarnitine; L-palmitoylcarnitine; palmitoleoyl-carnitine; 3-Methyl-Thio-Propionate; 8,9-EET; 12(S)-HPETE; 15(S)-HPETE; 15-Keto-Prostaglandin F2A; 21-hydroxypregnenolone; 2-oxoadipate; 4-hydroxyphenyllactate; 3-hydroxyisobutyrate; hydracrylate; 3-(3-Hydroxy-Phenyl)Propionate Hydroxy Derivative Glucuronide; 3-Methylhistidine.

Boundary reactions, extracellular, both ways: 3-ureidoisobutyrate; 4-acetamidobutanoate; gamma-butyrobetaine; dihydrothymine; 5,6-Dihydrouracil; 5(S)-HPETE; provitamin D3; Acetyl-Glycine; Acetyl-L-Lysine; N-acetylornithine; Acetyl-Threonine; Adipic Acid; 2-Hydroxyadipic Acid; SAM; 19-Hydroxyandrost-4-Ene-3,17-Dione; O-Arachidonoyl Ethanolamine; biliverdin; (S)-2-aminobutanoate; N-acetylmethionine; 13(S)-HPODE; 5(S)-HETE; prostaglandin J2; lipoxin A4; lipoxin B4; anandamide; 5,6-EET; 11,12-EET; 14,15-EET; 9(10)-EpOME; 12(13)-EpOME; 6-oxo-prostaglandin F1alpha; 5beta-cholestane-3alpha,7alpha,12alpha,24s,25-pentol; 8-Dehydrocholesterol; N-acetyl-L-alanine; N-acetyl-L-asparagine; beta-hydroxy-beta-methylbutyrate; 3-O-methyldopa; 6-trans-LTB4; 15(S)-HETrE; 15-deoxy-PGD2; androsterone sulfate; 5,12,20-TriHETE; 15(S)-HEPE; leukotriene B5; 14,15-DiHETE; cortisone; C12:0-Ethanolamide, Didecanoyl Ethanolamide; Dihomo-Gamma-Linolenoyl Ethanolamide; Docosahexaenoyl Ethanolamide; Docosatetraenoyl Ethanolamide (22:4, Delta 7, 10, 13, 16); Dodecanedioic Acid; (9E)-octadecenoylcarnitine; N-formimino-L-glutamate; methylmalonate; Heptadecanoyl Thanolamide (C17:0); Hexadecenoyl Ethanolamide, C16:1-Ethanolamide (Delta 9); Hexadecanediocacid; homogentisate; homocarnosine; Homocitrulline; hexanoyl-CoA; 20-COOH-LTB4; 20-OH-LTB4; Linoleoyl Ethanolamide; linoleic-carnitine; L-pipecolate; 1-Arachidonoyl Glycerol; 1-Linoleoylglycerol; 1-Oleoylglycerol; 1-Palmitoylglycerol; 1-Stearoylglycerol; (R)-mevalonate; inositol-1-phosphate; N-acetyl-L-aspartate; N-(omega)-hydroxyarginine; Oleoyl Ethanolamide; 1-Arachidonoylglycerophosphoinositol; 1-Palmitoylglycerophosphoinositol; 1-Stearoylglycerophosphoinositol; 2-Linoleoylglycerophosphocholine; 2-Oleoylglycerophosphocholine; 2-Palmitoylglycerophosphocholine; 2-Stearoylglycerophosphocholine; 1-Arachidonoyl-Glycero-3-Phosphocholine; 1-Docosahexaenoylglycerophosphocholine; 1-Eicosadienoylglycerophosphocholine (Delta 11,14); 1-Eicosatrienoylglycerophosphocholine (Delta 11, 14, 17); 1-Heptadecanoylglycerophosphocholine; 1-Linoleoylglycerophosphocholine (Delta 9,12); 1-Myristoylglycerophosphocholine; 1-Pentadecanoylglycerophosphocholine, Sn1-Lpc (15:0); 1-Octadeca-Trienoylglycerophosphocholine, Sn1-Lpc (18:3, Delta 9, 12, 15); 1-Octadeca-Trienoylglycerophosphocholine, Sn1-Lpc (18:3, Delta 6, 9, 12); 1-Nonadecanoylglycerophosphocholine, Sn1-Lpc (19:0); 1-Eicosenoylglycerophosphocholine (Delta 11) ,Sn1-Lpc (20:1); 1-Dihomo-Linolenoylglycerophosphocholine (20:3, Delta 8, 11, 14), Lysopc A C20:3; 1-Eicosatetraenoylglycerophosphocholine (Delta 8, 11, 14, 17), Sn1-Lpc (20:4); 1-Eicosapentenoylglycerophosphocholine (Delta 5, 8, 11, 14, 17), Sn1-Lpc (20:5); 1-Docosatetraenoylglycerophosphocholine (Delta 7, 10, 13, 16), Sn1-Lpc (22:4); 1-Docosapentenoylglycerophosphocholine (Delta 7, 10, 13, 16, 19), Sn1-Lpc (22:5)-W3; 1-Docosapentenoylglycerophosphocholine (Delta 4, 7, 10, 13, 16), Sn1-Lpc (22:5)-W6; 1-Docosahexenoylglycerophosphocholine (Delta 4, 7, 10, 13, 16, 19), Sn1-Lpc (22:6); 1-Lignocericylglycerophosphocholine (24:0), Lysopc A C24; Lysopc A C26:1 (Delta 5); Lysopc A C28:0; Lysopc A C28:1 (Delta 5); 1-Oleoylglycerophosphocholine (Delta 9); 1-Palmitoylglycerophosphocholine; 1-Palmitoleoylglycerophosphocholine (Delta 9); 1-Stearoylglycerophosphocholine; L-hydroxylysine; 1-Didecanoylglycerophosphoethanolamine (C12:0 Pe); 1-Tridecanoylglycerophosphoethanolamine (C13:0 Pe); 1-Myristoylglycerophosphoethanolamine (C14:0 Pe); 1-Pentadecanoylglycerophosphoethanolamine (C15:0 Pe); 1-Hexadecenoylglycerophosphoethanolamine (C16:1 Pe, Delta 9); 1-Heptadecanoylglycerophosphoethanolamine (C17:0 Pe); 1-Eicosatrienoylglycerophosphoethanolamine (Delta 11, 14, 17), Lpe (20:3); 1-Docosatetraenoyglycerophosphoethanolamine (22:4, Delta 7, 10, 13, 16); 1-Docosahexenoylglyceroethanolamine (Delta 4, 7, 10, 13, 16, 19), Lpe (22:6); 2-Linoleoylglycerophosphoethanolamine; 1-Arachidonoyl-Sn-Glycero-3-Phosphoethanolamine; 1-Dihomo-Linolenoylglycerophosphoethanolamine (20:3, Delta 8, 11, 14); 1-Linoleoylglycerophosphoethanolamine (Delta 9,12); Pentadecanoyl Thanolamide (C15:0); 1-Oleoylglycerophosphoethanolamine (Delta 9); 1-Palmitoylglycerophosphoethanolamine; 1-Stearoylglycerophosphoethanolamine; Palmitoylethanolamide; saccharopine; Sebacicacid; Sm (D18:0/24:1), Sphingomyelin; Sm (D18:1/14:0), Sphingomyelin; Sm (D18:1/15:0), Sphingomyelin; Sm (D18:1/16:0), Sphingomyelin; Sm (D18:1/16:1), Sphingomyelin; Sm (D18:1/17:0), Sphingomyelin; Sm (D18:1/18:0), Sphingomyelin; Sm (D18:1/18:1), Sphingomyelin; Sm (D18:1/20:0), Sphingomyelin; Sm (D18:1/20:1), Sphingomyelin; Sm (D18:1/21:0), Sphingomyelin; Sm (D18:1/22:0), Sphingomyelin; Sm (D18:1/22:1), Sphingomyelin; Sm (D18:1/23:0), Sphingomyelin; Sm (D18:0/24:0), Sphingomyelin; Sm (D18:0/25:0), Sphingomyelin; Stearoyl Ethanolamide; Suberic Acid; Cia-5,8, Tetradecadienoic Acid.

Boundary reactions, extracellular, both ways: C14:0-Ethanolamide, Tetradecanoyl Ethanolamide; threonate; N6,N6,N6-trimethyl-L-lysine; Tridecanoyl Thanolamide (C13:0); tetradecenoylcarnitine(5); thromboxane B2; urocanate; 10-HETE; 1-Vaccenoyl-Cholesterol, Cholesterol-Ester (18:1, Delta 11); 1-Linoleoyl-Cholesterol, Cholesterol-Ester (18:2, Delta 9, 12); 1-Gamma-Linolenoyl-Cholesterol, Cholesterol-Ester (18:3, Delta 6, 9, 12); Cholesteryl Arachidonate, Cholesterol-Ester (20:4, Delta 5,8,11,14); 1-Timnodnoyl-Cholesterol, Cholesterol-Ester (20:5, Delta 5,8,11,14,17); Cholesteryl Docosahexanoate, Cholesterol-Ester (22:6, Delta 4,7,10,13,16,19); Acetyl Isoleucine (Chemspider Id: 9964364); N-Acetylleucine; Acetylhomoserine; Phenylacetylglycine_phacgly; 3-(3-Hydroxy-Phenyl)Propionate; 3-methoxytyramine; 5-aminolevulinate; D-Arabitol; N-acetyl-L-glutamate; allantoin; cis-gondoic acid; (8Z,11Z,14Z)-Eicosatrienoic Acid; lauric acid; Glycerol 2-Phosphate; glycolate; L-cysteate; OAA; phenylacetate; Phenyllactate; 3-phosphoserine; (9E)-tetradecenoic acid; 3-Hydroxycinnamic Acid; 3-Hydroxyphenylpropionic Acid (3-Hppa); hippurate; benzoate; P-Cresol; P-Cresol Sulfate; Indoxyl Sulfate; normetanephrine; 16alpha-hydroxyestrone; retinal; maltotetraose; L-Prolinylglycine; dihydrobiopterin; tetrahydrobiopterin; Alanyl-Arginyl-Cysteine; Alanyl-Arginyl-Glycine; Alanyl-Asparaginyl-Leucine; Alanyl-Glycyl-Lysine; Alanyl-Histidyl-Alanine; Alanyl-Lysine-Threonine; Arginyl-Alanyl-Alanine; Arginyl-Alanine-Phenylalanine; Arginyl-Alanyl-Threonine; Arginyl-Arginine; Arginyl-Arginyl-Lysine; Arginyl-Arginyl-Metheonine; Arginyl-Cystinyl-Glycine; Arginyl-Cystinyl-Serine; Arginyl-Glutamyl-Glutamate; Arginyl-Glutamyl-Proline; Arginyl-Glycyl-Glycine; Arginyl-Histidyl-Threonine; Arginyl-Leucyl-Phenylalanine; Arginyl-Lysyl-Aspartate; Arginyl-Phenylalanine-Arginine; Arginyl-Prolyl-Methionine; Arginyl-Prolyl-Threonine; Arginyl-Seryl-Serine; Argtyrval; Arginyl-Valyl-Cysteine; Arginyl-Valyl-Tryptophan; Asparaginyl-Asparaginyl-Arginine; Asparaginyl-Cysteinyl-Cysteine; Asparaginyl-Methionyl-Proline; Asparaginyl-Phenylalanyl-Aspartate; Asparaginyl-Phenylalanyl-Cysteine; Asparaginyl-Tyrosyl-Glycine; Asparaginyl-Tyrosyl-Phenylalanine; Asparaginyl-Tyrosyl-Threonine; Asparaginyl-Alanyl-Arginine; Aspartyl-Asparaginyl-Glutamate; Aspartyl-Glutamate; Aspartyl-Glutamyl-Proline; Aspartyl-Glutamyl-Tryptophan; Aspartyl-Histidyl-Cysteine; Aspartyl-Histidyl-Proline; Aspartyl-Lysyl-Glutamate; Aspartyl-Lysyl-Histidine; Aspartyl-Methionyl-Aspartate; Aspartyl-Prolyl-Lysine; Aspartyl-Valyl-Asparagine; Cystyl-Asparaginyl-Methionine; Cystyl-Aspartyl-Phenylalanine; Cystyl-Cysteine; Cystyl-Glutaminyl-Methionine; Cystyl-Glutamyl-Histidine; Cystyl-Glutamyl-Tryptophan; Cystyl-Leucyl-Threonine; Cystyl-Seryl-Methionine; Cystyl-Tyrosyl-Asparagine; Glutaminyl-Asparaginyl-Glutamine; Glutaminyl-Histidyl-Histidine; Glutaminyl-Histidyl-Lysine; Glutaminyl-Lysyl-Lysine; Glutaminyl-Lysyl-Tryptophan; Glutaminyl-Prolyl-Glutamate; Glutaminyl-Tryptophanyl-Glutamate; Glutaminyl-Tyrosyl-Leucine; Glutaminyl-Arginyl-Leucine; Glutaminyl-Asparaginyl-Leucine; Glutamyl-Glutamate; Glutamyl-Isoleucyl-Lysine; Glutamyl-Leucine; Glutamyl-Methionine; Glutamyl-Methioninyl-Histidine; Glutamyl-Threonine; Glutamyl-Threonyl-Lysine; Glutamyl-Tryptophanyl-Alanine; Glycyl-Histidyl-Asparagine; Glycyl-Histidyl-Lysine; Glycyl-Lysyl-Cysteine; Glycyl-Lysyl-Phenylalanine; Glycyl-Tyrosyl-Lysine; Glycyl-Valyl-Histidine; Histidyl-Arginyl-Cysteine; Histidyl-Arginyl-Serine; Histidyl-Aspartate; Histidyl-Cystyl-Cysteine; Histidyl-Glutaminyl-Alanine; Histidyl-Glutamate; Histidyl-Glutamyl-Glutamine; Histidyl-Lysyl-Lysine; Histidyl-Histidyl-Lysine; Histidyl-Lysyl-Alanine; Histidyl-Lysyl-Glutamate; Histidyl-Lysyl-Isoleucine; Histidyl-Lysyl-Threonine; Histidyl-Lysyl-Valine; Histidyl-Methionine; Histidyl-Methionyl-Glutamine; Histidyl-Phenylalanyl-Arginine; Histidyl-Prolyl-Lysine; Histidyl-Tryptophanyl-Histidine; Isoleucyl-Arginyl-Isoleucine; Isoleucyl-Asparaginyl-Histidine.